Glutathione metabolism - Fervidobacterium pennivorans
KEGG pathway fpe00480
Organism: Fervidobacterium pennivorans (Prokaryotes > Bacteria > Thermotogota > Fervidobacterium)
Projected from a reference pathway through KEGG orthologs, so not all of it need apply to this organism.
Class: Metabolism > Metabolism of other amino acids

Reactions
  NADP+ => NADPH. 6-Phospho-D-gluconate + NADP+ <=> D-Ribulose 5-phosphate + CO2 + NADPH + H+ (R01528, EC 1.1.1.44). Catalysed by 6-phosphogluconate dehydrogenase: Ferpe_0141.
  L-Ornithine => Putrescine. L-Ornithine <=> Putrescine + CO2 (R00670, EC 4.1.1.17). Catalysed by ornithine decarboxylase: Ferpe_0471.
  Putrescine => Spermidine. S-Adenosylmethioninamine + Putrescine <=> 5'-Methylthioadenosine + Spermidine (R01920, EC 2.5.1.16). Catalysed by spermidine synthase: Ferpe_1748.
  Cadaverine => Aminopropylcadaverine. S-Adenosylmethioninamine + Cadaverine <=> 5'-Methylthioadenosine + Aminopropylcadaverine (R08359, EC 2.5.1.16). Catalysed by spermidine synthase: Ferpe_1748.
